Nitrogen metabolism in Nitratireductor aquibiodomus NL21 JCM 21793
Subsystem of EMBL GEMs Nitratireductor aquibiodomus NL21 JCM 21793, a genome-scale metabolic model of Nitratireductor aquibiodomus NL21 JCM 21793. It holds 9 reactions and 5 genes.
The model file names no subsystems; reactions are grouped by the subsystem or pathway that their identifiers have in BiGG, VMH, KEGG or MetaCyc, so a group may be only a fragment of its pathway.

1. 4-(2-Aminoethyl)-1,2-benzenediol:oxygen oxidoreductase(deaminating)(flavin-containing) (42A12BOOXpp), EC 1.4.99.4
   Dopamine + H2O + O2 => 3,4-Dihydroxyphenylacetaldehyde + Hydrogen peroxide + Ammonium  (periplasm)
   Genes: WP_025029174.1

2. Allantoinase (ALLTN), EC 3.5.2.5
   Allantoin + H2O => Allantoate + H+  (cytosol)
   Genes: WP_025029974.1

3. GLYCL 2 (GLYCL_2), EC 2.1.2.10
   CO2 + 5,10-Methylenetetrahydrofolate + NADH + Ammonium => Glycine + NAD+ + 5,6,7,8-Tetrahydrofolate  (cytosol)
   Genes: WP_025030424.1

4. Carboxylic acid dissociation (H2CO3D)
   CO2 + H2O <=> Carbonic acid  (cytosol)
   Genes: WP_007010659.1

5. Nitrite Reductase (Ubiquinole-8, periplasm) (NTRIR3pp)
   3 Ubiquinol-8 [cytosol] + 2 H+ [periplasm] + Nitrite [periplasm] => 3 Ubiquinone-8 [cytosol] + 2 H2O [periplasm] + Ammonium [periplasm]

6. Nitrite Reductase (Menaquinole-8, periplasm) (NTRIR4pp)
   3 Menaquinol 8 [cytosol] + 2 H+ [periplasm] + Nitrite [periplasm] => 3 Menaquinone 8 [cytosol] + 2 H2O [periplasm] + Ammonium [periplasm]

7. Phenethylamine oxidase (PEAMNOpp), EC 1.4.3.6
   H2O + O2 + Phenethylamine => Hydrogen peroxide + Ammonium + Phenylacetaldehyde  (periplasm)
   Genes: WP_025029174.1

8. Tyramine:oxygen oxidoreductase(deaminating)(flavin-containing) (periplasm) (TYROXDApp), EC 1.4.99.4
   H2O + O2 + Tyramine => 4-Hydroxyphenylacetaldehyde + Hydrogen peroxide + Ammonium  (periplasm)
   Genes: WP_025029174.1

9. Ureidoglycolate hydrolase (UGLYCH), EC 3.5.3.19
   2 H+ + H2O + (-)-Ureidoglycolate => CO2 + Glyoxylate + 2 Ammonium  (cytosol)
   Genes: WP_025030444.1